EMBL GEMs Sediminibacillus halophilus CGMCC 1 6199: Cofactor and Prosthetic Group Biosynthesis
Organism: Sediminibacillus halophilus CGMCC 1 6199
96 reactions and 89 genes.
The model file names no subsystems; reactions are grouped by the subsystem or pathway that their identifiers have in BiGG, VMH, KEGG or MetaCyc, so a group may be only a fragment of its pathway.

1. Acyl-carrier protein synthase, EC 2.7.8.7
   Apoprotein + CoA → Acyl carrier protein + H+ + Adenosine 3',5'-bisphosphate  (cytosol)
   Genes: WP_074600599.1

2. 4-aminobenzoate synthase, EC 4.1.3.38
   4-amino-4-deoxychorismate → 4-Aminobenzoate + H+ + Pyruvate  (cytosol)
   Genes: WP_074600931.1

3. Dihydropteroate synthase, EC 2.5.1.15
   4-Aminobenzoate + 6-hydroxymethyl-dihydropterin pyrophosphate → Dihydropteroate + Diphosphate  (cytosol)
   Genes: WP_074601161.1

4. Dihydrofolate synthase, EC 6.3.2.17
   ATP + Dihydropteroate + L-Glutamate → ADP + 7,8-Dihydrofolate + H+ + Phosphate  (cytosol)
   Genes: WP_083334936.1

5. Dihydrofolate reductase, EC 1.5.1.3
   7,8-Dihydrofolate + H+ + NADPH ⇌ NADP+ + 5,6,7,8-Tetrahydrofolate  (cytosol)
   Genes: WP_074597189.1

6. 1-deoxy-D-xylulose 5-phosphate synthase, EC 2.2.1.7
   Glyceraldehyde 3-phosphate + H+ + Pyruvate → CO2 + 1-deoxy-D-xylulose 5-phosphate  (cytosol)
   Genes: WP_074597003.1

7. 1-deoxy-D-xylulose reductoisomerase, EC 1.1.1.267
   1-deoxy-D-xylulose 5-phosphate + H+ + NADPH → 2-C-methyl-D-erythritol 4-phosphate + NADP+  (cytosol)

8. 2-C-methyl-D-erythritol 4-phosphate cytidylyltransferase, EC 2.7.7.60
   2-C-methyl-D-erythritol 4-phosphate + CTP + H+ → 4-(cytidine 5'-diphospho)-2-C-methyl-D-erythritol + Diphosphate  (cytosol)
   Genes: WP_074599942.1 or WP_074601222.1

9. 4-(cytidine 5'-diphospho)-2-C-methyl-D-erythritol kinase, EC 2.7.1.148
   4-(cytidine 5'-diphospho)-2-C-methyl-D-erythritol + ATP → 2-phospho-4-(cytidine 5'-diphospho)-2-C-methyl-D-erythritol + ADP + H+  (cytosol)
   Genes: WP_074601193.1

10. 2-C-methyl-D-erythritol 2,4-cyclodiphosphate synthase, EC 4.6.1.12
   2-phospho-4-(cytidine 5'-diphospho)-2-C-methyl-D-erythritol → 2-C-methyl-D-erythritol 2,4-cyclodiphosphate + CMP  (cytosol)
   Genes: WP_074601223.1

11. 2C-methyl-D-erythritol 2,4 cyclodiphosphate dehydratase
   2-C-methyl-D-erythritol 2,4-cyclodiphosphate + NADH → 1-hydroxy-2-methyl-2-(E)-butenyl 4-diphosphate + H2O + NAD+  (cytosol)
   Genes: WP_074601126.1

12. 1-hydroxy-2-methyl-2-(E)-butenyl 4-diphosphate reductase (dmpp), EC 1.17.1.2
   H+ + 1-hydroxy-2-methyl-2-(E)-butenyl 4-diphosphate + NADH → Dimethylallyl diphosphate + H2O + NAD+  (cytosol)
   Genes: WP_074597121.1 or WP_074601131.1

13. Dimethylallyltranstransferase, EC 2.5.1.1
   Dimethylallyl diphosphate + Isopentenyl diphosphate → Geranyl diphosphate + Diphosphate  (cytosol)
   Genes: WP_074597001.1

14. Geranyltranstransferase, EC 2.5.1.10
   Geranyl diphosphate + Isopentenyl diphosphate → Farnesyl diphosphate + Diphosphate  (cytosol)
   Genes: WP_074597001.1

15. Octaprenyl pyrophosphate synthase, EC 2.5.1.90
   Farnesyl diphosphate + 5 Isopentenyl diphosphate → All-trans-Octaprenyl diphosphate + 5 Diphosphate  (cytosol)

16. 1,4-dihydroxy-2-naphthoate octaprenyltransferase, EC 2.5.1.74
   1,4-Dihydroxy-2-naphthoate + H+ + All-trans-Octaprenyl diphosphate → 2-Demethylmenaquinol 8 + CO2 + Diphosphate  (cytosol)

17. S-adenosylmethione:2-demthylmenaquinole methyltransferase (menaquinone 8), EC 2.1.1.163
   2-Demethylmenaquinol 8 + S-Adenosyl-L-methionine → S-Adenosyl-L-homocysteine + H+ + Menaquinol 8  (cytosol)
   Genes: WP_074597547.1 or WP_074598014.1 or WP_074600253.1

18. Undecaprenyl diphosphate synthase, EC 2.5.1, 2.5.1.31, 2.5.1.
   Farnesyl diphosphate + 8 Isopentenyl diphosphate → 8 Diphosphate + Undecaprenyl diphosphate  (cytosol)
   Genes: WP_074597344.1

19. Isopentenyl-diphosphate D-isomerase, EC 5.3.3.2
   Isopentenyl diphosphate ⇌ Dimethylallyl diphosphate  (cytosol)
   Genes: WP_074597122.1

20. 1-hydroxy-2-methyl-2-(E)-butenyl 4-diphosphate reductase (ipdp), EC 1.17.1.2
   H+ + 1-hydroxy-2-methyl-2-(E)-butenyl 4-diphosphate + NADH → H2O + Isopentenyl diphosphate + NAD+  (cytosol)
   Genes: WP_074597121.1 or WP_074601131.1

21. Pyridoxine 5'-phosphate synthase
   1-deoxy-D-xylulose 5-phosphate + NAD+ + O-Phospho-4-hydroxy-L-threonine → CO2 + H+ + 2 H2O + NADH + Pyridoxine 5'-phosphate + Phosphate  (cytosol)
   Genes: WP_074599958.1

22. Pyridoxine 5'-phosphate oxidase, EC 1.4.3.5
   O2 + Pyridoxine 5'-phosphate → Hydrogen peroxide + Pyridoxal 5'-phosphate  (cytosol)
   Genes: WP_074600598.1

23. D-alanine transaminase
   D-Alanine + Pyridoxal 5'-phosphate → Pyridoxamine 5'-phosphate + Pyruvate  (cytosol)

24. Hypothetical enyme, EC 3.1.3.74
   H2O + Pyridoxamine 5'-phosphate → Phosphate + Pyridoxamine  (cytosol)
   Genes: WP_074598376.1

25. Pyridoxamine kinase, EC 2.7.1.35
   ATP + Pyridoxamine → ADP + H+ + Pyridoxamine 5'-phosphate  (cytosol)

26. Pyridoxamine 5'-phosphate oxidase, EC 1.4.3.5
   H2O + O2 + Pyridoxamine 5'-phosphate → Hydrogen peroxide + Ammonium + Pyridoxal 5'-phosphate  (cytosol)
   Genes: WP_074600598.1

27. Pyridoxal 5-phosphate phosphatase, EC 3.1.3.74
   H2O + Pyridoxal 5'-phosphate → Phosphate + Pyridoxal  (cytosol)
   Genes: WP_074597829.1 or WP_074598106.1 or WP_074598376.1 or WP_074600275.1

28. Pyridoxal kinase, EC 2.7.1.35
   ATP + Pyridoxal → ADP + H+ + Pyridoxal 5'-phosphate  (cytosol)

29. Pyridoxine 5-phosphate phosphatase, EC 3.1.3.74
   H2O + Pyridoxine 5'-phosphate → Phosphate + Pyridoxine  (cytosol)
   Genes: WP_074598106.1 or WP_074598376.1

30. Pyridoxine kinase, EC 2.7.1.35
   ATP + Pyridoxine → ADP + H+ + Pyridoxine 5'-phosphate  (cytosol)

31. Thiazole phosphate synthesis
   ATP + Dehydroglycine + 1-deoxy-D-xylulose 5-phosphate + H+ + IscS with bound sulfur + NADPH → 4-Methyl-5-(2-phosphoethyl)-thiazole + AMP + CO2 + 2 H2O + IscS sulfur acceptor protein + NADP+ + Diphosphate  (cytosol)
   Genes: WP_074600559.1 and WP_074600561.1 and WP_074600586.1 and WP_074600922.1

32. Thiamine-phosphate diphosphorylase, EC 2.5.1.3
   2-Methyl-4-amino-5-hydroxymethylpyrimidine diphosphate + 4-Methyl-5-(2-phosphoethyl)-thiazole + H+ → Diphosphate + Thiamin monophosphate  (cytosol)
   Genes: WP_074600561.1 or WP_074600691.1

33. Thiamine-phosphate kinase, EC 2.7.4.16
   ATP + Thiamin monophosphate → ADP + Thiamine diphosphate  (cytosol)
   Genes: WP_074600104.1

34. Acidphosphatase, EC 3.1.3.2
   2 H2O + Thiamine diphosphate → H+ + 2 Phosphate + Thiamin  (cytosol)

35. ISC Cysteine desulfuration
   L-Cysteine + IscS sulfur acceptor protein → L-Alanine + IscS with bound sulfur  (cytosol)
   Genes: WP_074600922.1 or WP_074601028.1

36. Aspartate 1-decarboxylase, EC 4.1.1.15
   L-Aspartate + H+ → Beta-Alanine + CO2  (cytosol)
   Genes: WP_074597159.1

37. Pantothenate synthase, EC 6.3.2.1
   Beta-Alanine + ATP + (R)-Pantoate → AMP + H+ + (R)-Pantothenate + Diphosphate  (cytosol)
   Genes: WP_074597158.1

38. Pantothenate kinase, EC 2.7.1.33
   ATP + (R)-Pantothenate → D-4'-Phosphopantothenate + ADP + H+  (cytosol)
   Genes: WP_074597031.1 or WP_074597735.1

39. L-aspartate oxidase, EC 1.4.3.16
   L-Aspartate + O2 → H+ + Hydrogen peroxide + Iminoaspartate  (cytosol)
   Genes: WP_074601187.1

40. Quinolinate synthase, EC 2.5.1.72
   Dihydroxyacetone phosphate + Iminoaspartate → 2 H2O + Phosphate + Quinolinate  (cytosol)
   Genes: WP_074601213.1

41. Nicotinate-nucleotide diphosphorylase (carboxylating), EC 2.4.2.19
   2 H+ + 5-Phospho-alpha-D-ribose 1-diphosphate + Quinolinate → CO2 + Nicotinate D-ribonucleotide + Diphosphate  (cytosol)
   Genes: WP_083334963.1

42. 3,4-Dihydroxy-2-butanone-4-phosphate synthase, EC 4.1.99.12
   D-Ribulose 5-phosphate → 3,4-dihydroxy-2-butanone 4-phosphate + Formate + H+  (cytosol)
   Genes: WP_074600656.1

43. Riboflavin synthase, EC 2.5.1.78
   4-(1-D-Ribitylamino)-5-aminouracil + 3,4-dihydroxy-2-butanone 4-phosphate → 6,7-Dimethyl-8-(1-D-ribityl)lumazine + 2 H2O + Phosphate  (cytosol)
   Genes: WP_074600655.1 or WP_074600657.1 or (WP_074600655.1 and WP_074600657.1)

44. Riboflavin synthase, EC 2.5.1.9
   2 6,7-Dimethyl-8-(1-D-ribityl)lumazine → 4-(1-D-Ribitylamino)-5-aminouracil + Riboflavin  (cytosol)
   Genes: WP_074600655.1 or (WP_074600655.1 and WP_074600657.1)

45. Riboflavin kinase, EC 2.7.1.26
   ATP + Riboflavin → ADP + FMN + H+  (cytosol)
   Genes: WP_074597967.1

46. FMN adenylyltransferase, EC 2.7.7.2
   ATP + FMN + H+ → FAD + Diphosphate  (cytosol)
   Genes: WP_074597967.1

47. FMN reductase, EC 1.5.1.42
   FMN + H+ + NADH → Reduced FMN + NAD+  (cytosol)
   Genes: WP_074598705.1 or WP_074599412.1

48. FMN reductase, EC 1.5.1.39
   FMN + H+ + NADPH → Reduced FMN + NADP+  (cytosol)
   Genes: WP_074598705.1

49. Erythrose 4-phosphate dehydrogenase, EC 1.2.1.72
   D-Erythrose 4-phosphate + H2O + NAD+ ⇌ 4-Phospho-D-erythronate + 2 H+ + NADH  (cytosol)

50. Erythronate 4-phosphate (4per) dehydrogenase, EC 1.1.1.290
   4-Phospho-D-erythronate + NAD+ ⇌ H+ + NADH + 2-Oxo-3-hydroxy-4-phosphobutanoate  (cytosol)

51. O-Phospho-4-hydroxy-L-threonine:2-oxoglutarate aminotransferase, EC 2.6.1.52
   L-Glutamate + 2-Oxo-3-hydroxy-4-phosphobutanoate ⇌ 2-Oxoglutarate + O-Phospho-4-hydroxy-L-threonine  (cytosol)

52. Glutathione oxidoreductase, EC 1.8.1.7
   Oxidized glutathione + H+ + NADPH ⇌ 2 Reduced glutathione + NADP+  (cytosol)

53. Glutathione hydralase (periplasmic), EC 3.4.19, 3.4.19.13
   Reduced glutathione + H2O → Cys-Gly + L-Glutamate  (periplasm)

54. GTP cyclohydrolase I, EC 3.5.4.16
   GTP + H2O → 2-Amino-4-hydroxy-6-(erythro-1,2,3-trihydroxypropyl)dihydropteridine triphosphate + Formate + H+  (cytosol)
   Genes: WP_074597269.1 or WP_074597889.1

55. Dihydroneopterin triphosphate pyrophosphatase, EC 3.6.1.67
   2-Amino-4-hydroxy-6-(erythro-1,2,3-trihydroxypropyl)dihydropteridine triphosphate + H2O → Dihydroneopterin monophosphate + H+ + Diphosphate  (cytosol)
   Genes: WP_074597102.1 or WP_074597820.1 or WP_074598327.1 or WP_083334895.1

56. Dihydroneopterin monophosphate dephosphorylase, EC 3.6.1.-
   Dihydroneopterin monophosphate + H2O → Dihydroneopterin + Phosphate  (cytosol)
   Genes: WP_074597102.1 or WP_074597960.1 or WP_083334895.1

57. Dihydroneopterin aldolase reversible, EC 4.1.2.25
   Dihydroneopterin ⇌ 6-hydroxymethyl dihydropterin + Glycolaldehyde  (cytosol)

58. 6-hydroxymethyl-dihydropterin pyrophosphokinase, EC 2.7.6.3
   6-hydroxymethyl dihydropterin + ATP → 6-hydroxymethyl-dihydropterin pyrophosphate + AMP + H+  (cytosol)
   Genes: WP_074601159.1

59. GTP cyclohydrolase II (25drapp), EC 3.5.4.25
   GTP + 3 H2O → 2,5-Diamino-6-(ribosylamino)-4-(3H)-pyrimidinone 5'-phosphate + Formate + 2 H+ + Diphosphate  (cytosol)
   Genes: WP_074600656.1

60. Diaminohydroxyphosphoribosylaminopryrimidine deaminase (25drapp), EC 3.5.4.26
   2,5-Diamino-6-(ribosylamino)-4-(3H)-pyrimidinone 5'-phosphate + H+ + H2O → 5-Amino-6-(5'-phosphoribosylamino)uracil + Ammonium  (cytosol)

61. 5-amino-6-(5-phosphoribosylamino)uracil reductase, EC 1.1.1.193
   5-Amino-6-(5'-phosphoribosylamino)uracil + H+ + NADPH → 5-Amino-6-(5'-phosphoribitylamino)uracil + NADP+  (cytosol)
   Genes: WP_074600804.1 or (WP_074600655.1 and WP_074600657.1)

62. Pyrimidine phosphatase, EC 3.1.3.-
   5-Amino-6-(5'-phosphoribitylamino)uracil + H2O → 4-(1-D-Ribitylamino)-5-aminouracil + Phosphate  (cytosol)
   Genes: WP_074600655.1 and WP_074600657.1

63. GTP diphosphokinase, EC 2.7.6.5
   ATP + GTP → AMP + Guanosine 3'-diphosphate 5'-triphosphate + H+  (cytosol)
   Genes: WP_074598079.1 or WP_074600915.1

64. Guanosine 3'-diphosphate 5'-triphosphate 3'-diphosphatase, EC 3.1.7.2
   Guanosine 3'-diphosphate 5'-triphosphate + H2O → GTP + Diphosphate  (cytosol)

65. Hydroxyethylthiazole kinase, EC 2.7.1.50
   4-Methyl-5-(2-hydroxyethyl)-thiazole + ATP → 4-Methyl-5-(2-phosphoethyl)-thiazole + ADP + H+  (cytosol)
   Genes: WP_083334931.1

66. Hydroxymethylpyrimidine kinase (ATP), EC 2.7.1.49
   4-Amino-5-hydroxymethyl-2-methylpyrimidine + ATP → 4-Amino-2-methyl-5-phosphomethylpyrimidine + ADP + H+  (cytosol)
   Genes: WP_074600686.1 or WP_074600693.1

67. Phosphomethylpyrimidine kinase, EC 2.7.4.7
   4-Amino-2-methyl-5-phosphomethylpyrimidine + ATP → 2-Methyl-4-amino-5-hydroxymethylpyrimidine diphosphate + ADP  (cytosol)
   Genes: WP_074600686.1 or WP_074600693.1

68. 2-Methyl-4-amino-5-hydroxymethylpyrimidine diphosphatase
   2-Methyl-4-amino-5-hydroxymethylpyrimidine diphosphate + H2O → 4-Amino-2-methyl-5-phosphomethylpyrimidine + H+ + Phosphate  (cytosol)
   Genes: WP_074597511.1 or WP_074600275.1

69. Isochorismate synthase, EC 5.4.4.2
   Chorismate ⇌ Isochorismate  (cytosol)
   Genes: WP_074598342.1

70. 3-methyl-2-oxobutanoate hydroxymethyltransferase, EC 2.1.2.11
   3-Methyl-2-oxobutanoate + H2O + 5,10-Methylenetetrahydrofolate → 2-Dehydropantoate + 5,6,7,8-Tetrahydrofolate  (cytosol)
   Genes: WP_074597157.1

71. 2-dehydropantoate 2-reductase, EC 1.1.1.169
   2-Dehydropantoate + H+ + NADPH → NADP+ + (R)-Pantoate  (cytosol)
   Genes: WP_074598559.1 or WP_074600257.1 or WP_083334678.1

72. NAD diphosphatase, EC 3.6.1.9
   H2O + NAD+ → AMP + 2 H+ + NMN  (cytosol)
   Genes: WP_074600205.1

73. Nicotinamide-nucleotide adenylyltransferase, EC 2.7.7.18
   ATP + H+ + NMN → NAD+ + Diphosphate  (cytosol)
   Genes: WP_074600949.1

74. NAD kinase, EC 2.7.1.23
   ATP + NAD+ → ADP + H+ + NADP+  (cytosol)
   Genes: WP_074598078.1

75. NADP phosphatase, EC 3.1.3.-
   H2O + NADP+ → NAD+ + Phosphate  (cytosol)

76. NAD synthase (nh3), EC 6.3.1.5
   ATP + Deamino-NAD+ + Ammonium → AMP + H+ + NAD+ + Diphosphate  (cytosol)
   Genes: WP_074600898.1

77. Nicotinamidase, EC 3.5.1.19
   H2O + Nicotinamide → Nicotinate + Ammonium  (cytosol)
   Genes: WP_074599175.1 or WP_074600230.1

78. Nicotinic acid mononucleotide pyrophosphorylase, EC 6.3.4.21
   ATP + H2O + Nicotinate + 5-Phospho-alpha-D-ribose 1-diphosphate → ADP + Nicotinate D-ribonucleotide + Phosphate + Diphosphate  (cytosol)

79. Phosphopantothenoylcysteine decarboxylase, EC 4.1.1.36
   N-((R)-4-Phosphopantothenoyl)-L-cysteine + H+ → CO2 + Pantetheine 4'-phosphate  (cytosol)
   Genes: WP_074597420.1

80. Pantetheine-phosphate adenylyltransferase, EC 2.7.7.3
   ATP + H+ + Pantetheine 4'-phosphate → Dephospho-CoA + Diphosphate  (cytosol)
   Genes: WP_074597471.1

81. Dephospho-CoA kinase, EC 2.7.1.24
   ATP + Dephospho-CoA → ADP + CoA + H+  (cytosol)
   Genes: WP_074601073.1

82. O-succinylbenzoate-CoA synthase, EC 4.2.1.113
   2-Succinyl-6-hydroxy-2,4-cyclohexadiene-1-carboxylate → H2O + O-Succinylbenzoate  (cytosol)
   Genes: WP_074600082.1

83. O-succinylbenzoate-CoA ligase, EC 6.2.1.26
   ATP + CoA + O-Succinylbenzoate → AMP + Diphosphate + O-Succinylbenzoyl-CoA  (cytosol)
   Genes: WP_074598336.1

84. Naphthoate synthase, EC 4.1.3.36
   O-Succinylbenzoyl-CoA → CoA + 1,4-Dihydroxy-2-naphthoate  (cytosol)
   Genes: WP_074598339.1

85. Tyrosine lyase, EC 4.1.99.19
   S-Adenosyl-L-methionine + NADPH + L-Tyrosine → P-Cresol + 5'-Deoxyadenosine + Dehydroglycine + H+ + L-Methionine + NADP+  (cytosol)
   Genes: WP_074600587.1

86. 5'-deoxyadenosine nuclosidase
   5'-Deoxyadenosine + H2O → 5'-deoxyribose + Adenine  (cytosol)

87. Coproporphyrinogen oxidase (O2 required), EC 1.3.3.3
   Coproporphyrinogen III + 2 H+ + O2 → 2 CO2 + 2 H2O + Protoporphyrinogen IX  (cytosol)
   Genes: WP_074600960.1

88. Protoporphyrinogen oxidase (aerobic), EC 1.3.3.4
   1.5 O2 + Protoporphyrinogen IX → 3 H2O + Protoporphyrin  (cytosol)
   Genes: WP_074598303.1 or WP_074599876.1

89. Ferrochelatase, EC 4.99.1.1
   Fe2+ + Protoporphyrin → 2 H+ + Protoheme  (cytosol)

90. Glutamate-1-semialdehyde aminotransferase, EC 5.4.3.8
   L-Glutamate 1-semialdehyde ⇌ 5-Amino-4-oxopentanoate  (cytosol)
   Genes: WP_074600361.1 or WP_074600863.1

91. Porphobilinogen synthase, EC 4.2.1.24
   2 5-Amino-4-oxopentanoate → H+ + 2 H2O + Porphobilinogen  (cytosol)
   Genes: WP_074600973.1

92. Hydroxymethylbilane synthase, EC 4.3.1.8
   H2O + 4 Porphobilinogen → Hydroxymethylbilane + 4 Ammonium  (cytosol)
   Genes: WP_074600861.1

93. Uroporphyrinogen-III synthase, EC 4.2.1.75
   Hydroxymethylbilane → H2O + Uroporphyrinogen III  (cytosol)
   Genes: WP_074600862.1

94. Uroporphyrinogen decarboxylase (uroporphyrinogen III), EC 4.1.1.37
   4 H+ + Uroporphyrinogen III → 4 CO2 + Coproporphyrinogen III  (cytosol)
   Genes: WP_074598145.1

95. Glutamyl-tRNA reductase, EC 1.2.1.70
   L-Glutamyl-tRNA(Glu) + H+ + NADPH → L-Glutamate 1-semialdehyde + NADP+ + TRNA (Glu)  (cytosol)
   Genes: WP_074600859.1

96. Glutamyl-tRNA synthetase, EC 6.1.1.24
   ATP + L-Glutamate + TRNA (Glu) → AMP + L-Glutamyl-tRNA(Glu) + Diphosphate  (cytosol)
   Genes: WP_074601224.1